Glycerol fermentation in Elsinoe batatas

Class: Polyol metabolism. Proteins placed by automatic annotation (unreviewed entries).

Sub-pathway: glycerone phosphate from glycerol (oxidative route)
Step 2 of 2: glycerone kinase (EC 2.7.1.29); triokinase (EC 2.7.1.28). Genes: KVT40_005288 (A0A8K0L181), KVT40_000253 (A0A8K0LAL3)
  dihydroxyacetone + ATP = dihydroxyacetone phosphate + ADP + H(+) [RHEA:15773]
  D-glyceraldehyde + ATP = D-glyceraldehyde 3-phosphate + ADP + H(+) [RHEA:13941]
